Pathway: beta-Alanine metabolism - Thermobifida halotolerans
KEGG pathway thao00410
Organism: Thermobifida halotolerans (Prokaryotes > Bacteria > Actinomycetota > Thermobifida)
Derived from the reference map by orthology, which does not show that the pathway is active here.
Class: Metabolism > Metabolism of other amino acids

Reactions
- Propanoyl-CoA <=> Propenoyl-CoA. Propanoyl-CoA + Oxygen <=> Propenoyl-CoA + Hydrogen peroxide (R12356, EC 1.3.3.6). Catalysed by acyl-CoA oxidase: NI17_013940.
- Propenoyl-CoA <=> 3-Hydroxypropionyl-CoA. 3-Hydroxypropionyl-CoA <=> Propenoyl-CoA + H2O (R03045, EC 4.2.1.17). Catalysed by enoyl-CoA hydratase: NI17_020770, NI17_023800.
- 3-Oxopropanoate => Acetyl-CoA. 3-Oxopropanoate + CoA + NAD+ <=> Acetyl-CoA + CO2 + NADH + H+ (R00705, EC 1.2.1.18, 1.2.1.27). Catalysed by malonate-semialdehyde dehydrogenase (acetylating) / methylmalonate-semialdehyde dehydrogenase: NI17_000390.
- 3-Oxopropanoate => Acetyl-CoA. 3-Oxopropanoate + CoA + NADP+ <=> Acetyl-CoA + CO2 + NADPH + H+ (R00706, EC 1.2.1.18). Catalysed by malonate-semialdehyde dehydrogenase (acetylating) / methylmalonate-semialdehyde dehydrogenase: NI17_000390.
- beta-Alanine <=> 3-Oxopropanoate. beta-Alanine + 2-Oxoglutarate <=> 3-Oxopropanoate + L-Glutamate (R00908, EC 2.6.1.19). Catalysed by 4-aminobutyrate aminotransferase: NI17_000385; 4-aminobutyrate aminotransferase / (S)-3-amino-2-methylpropionate transaminase / 5-aminovalerate transaminase: gabT (NI17_000405).
- beta-Alanine => Pantothenate. ATP + (R)-Pantoate + beta-Alanine <=> AMP + Diphosphate + Pantothenate (R02473, EC 6.3.2.1). Catalysed by pantoate--beta-alanine ligase: NI17_018260.
- L-Aspartate => beta-Alanine. L-Aspartate <=> beta-Alanine + CO2 (R00489, EC 4.1.1.11). Catalysed by aspartate 1-decarboxylase: NI17_011405.
- 5,6-Dihydrouracil <=> 3-Ureidopropionate. 5,6-Dihydrouracil + H2O <=> 3-Ureidopropionate (R02269, EC 3.5.2.2). Catalysed by dihydropyrimidinase: hydA (NI17_003815).
- 3-Ureidopropionate <=> beta-Alanine. 3-Ureidopropionate + H2O <=> beta-Alanine + CO2 + Ammonia (R00905, EC 3.5.1.6). Catalysed by beta-ureidopropionase / N-carbamoyl-L-amino-acid hydrolase: NI17_012385.
- 3-Aminopropanal => beta-Alanine. 3-Aminopropanal + NAD+ + H2O <=> beta-Alanine + NADH + H+ (R00904, EC 1.2.1.3). Catalysed by aldehyde dehydrogenase (NAD+): NI17_005640, NI17_006810, NI17_010965.
- 4-Aminobutyraldehyde => 4-Aminobutanoate. 4-Aminobutyraldehyde + NAD+ + H2O <=> 4-Aminobutanoate + NADH + H+ (R02549, EC 1.2.1.3). Catalysed by aldehyde dehydrogenase (NAD+): NI17_005640, NI17_006810, NI17_010965.
